# Protein modification > phosphorylation > TKL protein kinase superfamily > LRR-X protein kinase families > protein kinase (LRR-Xb)

Organism: Ceratophyllum demersum
Source: MapMan bin assignment (PLAZA 5.0)

Genes assigned to this bin (9):
CDE02G2827, CDE02G3463, CDE05G0795, CDE05G1220, CDE06G1427, CDE07G1342, CDE07G2067, CDE08G0189, CDE09G1099

Identifier: 18.4.1.10.2
Parent bin: Protein modification > phosphorylation > TKL protein kinase superfamily > LRR-X protein kinase families
